Tetrahydrofolate interconversion in Nocardioides cavernae

Class: One-carbon metabolism. Proteins placed by automatic annotation (unreviewed entries).

Member: glycine hydroxymethyltransferase (EC 2.1.2.1). Genes: glyA (F4692_003946, A0A7Y9H6H1)
  (6R)-5,10-methylene-5,6,7,8-tetrahydrofolate + glycine + H2O = (6S)-5,6,7,8-tetrahydrofolate + L-serine [RHEA:15481]
Member: methylenetetrahydrofolate reductase (NADH) (EC 1.5.1.54); methylenetetrahydrofolate reductase [NAD(P)H] (EC 1.5.1.20). Genes: F4692_003654 (A0A7Y9H6C6)
  (6S)-5-methyl-5,6,7,8-tetrahydrofolate + NAD(+) = (6R)-5,10-methylene-5,6,7,8-tetrahydrofolate + NADH + H(+) [RHEA:19821]
Member: formate--tetrahydrofolate ligase (EC 6.3.4.3). Genes: fhs (F4692_002141, A0A7Y9H3K7)
  (6S)-5,6,7,8-tetrahydrofolate + formate + ATP = (6R)-10-formyltetrahydrofolate + ADP + phosphate [RHEA:20221]
Member: methylenetetrahydrofolate dehydrogenase (NADP(+)) (EC 1.5.1.5); methenyltetrahydrofolate cyclohydrolase (EC 3.5.4.9). Genes: folD (F4692_002454, A0A7Y9H474)
  (6R)-5,10-methylene-5,6,7,8-tetrahydrofolate + NADP(+) = (6R)-5,10-methenyltetrahydrofolate + NADPH [RHEA:22812]
  (6R)-5,10-methenyltetrahydrofolate + H2O = (6R)-10-formyltetrahydrofolate + H(+) [RHEA:23700]
Other members. Genes: F4692_002134 (A0A7Y9KPR2)
